# Purine metabolism - Pseudooceanicola algae
KEGG pathway palw00230
Organism: Pseudooceanicola algae (Prokaryotes > Bacteria > Alphaproteobacteria > Pseudooceanicola)
The steps and any description are KEGG's general ones. This genome's genes are matched to them by orthology.
Class: Metabolism > Nucleotide metabolism

## De novo purine biosynthesis, PRPP + glutamine => IMP (module M00048, complete in this genome)
1. 5-Phospho-alpha-D-ribose 1-diphosphate + L-Glutamine => 5-Phosphoribosylamine. 5-Phosphoribosylamine + Diphosphate + L-Glutamate <=> L-Glutamine + 5-Phospho-alpha-D-ribose 1-diphosphate + H2O (R01072, EC 2.4.2.14). Catalysed by amidophosphoribosyltransferase: purF (PSAL_005250).
2. 5-Phosphoribosylamine => 5'-Phosphoribosylglycinamide. ATP + 5-Phosphoribosylamine + Glycine <=> ADP + Orthophosphate + 5'-Phosphoribosylglycinamide (R04144, EC 6.3.4.13). Catalysed by phosphoribosylamine---glycine ligase: purD (PSAL_002410).
3. 5'-Phosphoribosylglycinamide => 5'-Phosphoribosyl-N-formylglycinamide. 10-Formyltetrahydrofolate + 5'-Phosphoribosylglycinamide <=> Tetrahydrofolate + 5'-Phosphoribosyl-N-formylglycinamide (R04325, EC 2.1.2.2). Catalysed by phosphoribosylglycinamide formyltransferase 1: purN (PSAL_008890).
4. 5'-Phosphoribosyl-N-formylglycinamide => 2-(Formamido)-N1-(5'-phosphoribosyl)acetamidine. ATP + 5'-Phosphoribosyl-N-formylglycinamide + L-Glutamine + H2O <=> ADP + Orthophosphate + 2-(Formamido)-N1-(5'-phosphoribosyl)acetamidine + L-Glutamate (R04463, EC 6.3.5.3). Catalysed by phosphoribosylformylglycinamidine synthase subunit PurS: purS (PSAL_009030); phosphoribosylformylglycinamidine synthase subunit PurQ / glutaminase: purQ (PSAL_009040); phosphoribosylformylglycinamidine synthase subunit PurL: purL (PSAL_010920).
5. 2-(Formamido)-N1-(5'-phosphoribosyl)acetamidine => Aminoimidazole ribotide. ATP + 2-(Formamido)-N1-(5'-phosphoribosyl)acetamidine <=> ADP + Orthophosphate + Aminoimidazole ribotide (R04208, EC 6.3.3.1). Catalysed by phosphoribosylformylglycinamidine cyclo-ligase: purM (PSAL_008880).
6. Aminoimidazole ribotide => 5-Carboxyamino-1-(5-phospho-D-ribosyl)imidazole. ATP + Aminoimidazole ribotide + HCO3- <=> ADP + Orthophosphate + 5-Carboxyamino-1-(5-phospho-D-ribosyl)imidazole (R07404, EC 6.3.4.18). Catalysed by 5-(carboxyamino)imidazole ribonucleotide synthase: purK (PSAL_033960).
7. 5-Carboxyamino-1-(5-phospho-D-ribosyl)imidazole <=> 1-(5-Phospho-D-ribosyl)-5-amino-4-imidazolecarboxylate (R07405, EC 5.4.99.18). Catalysed by 5-(carboxyamino)imidazole ribonucleotide mutase: purE (PSAL_033970).
8. 1-(5-Phospho-D-ribosyl)-5-amino-4-imidazolecarboxylate <=> 1-(5'-Phosphoribosyl)-5-amino-4-(N-succinocarboxamide)-imidazole. ATP + 1-(5-Phospho-D-ribosyl)-5-amino-4-imidazolecarboxylate + L-Aspartate <=> ADP + Orthophosphate + 1-(5'-Phosphoribosyl)-5-amino-4-(N-succinocarboxamide)-imidazole (R04591, EC 6.3.2.6). Catalysed by phosphoribosylaminoimidazole-succinocarboxamide synthase: purC (PSAL_009020).
9. 1-(5'-Phosphoribosyl)-5-amino-4-(N-succinocarboxamide)-imidazole <=> 1-(5'-Phosphoribosyl)-5-amino-4-imidazolecarboxamide. 1-(5'-Phosphoribosyl)-5-amino-4-(N-succinocarboxamide)-imidazole <=> Fumarate + 1-(5'-Phosphoribosyl)-5-amino-4-imidazolecarboxamide (R04559, EC 4.3.2.2). Catalysed by adenylosuccinate lyase: purB (PSAL_011890).
10. 1-(5'-Phosphoribosyl)-5-amino-4-imidazolecarboxamide => 1-(5'-Phosphoribosyl)-5-formamido-4-imidazolecarboxamide. 10-Formyltetrahydrofolate + 1-(5'-Phosphoribosyl)-5-amino-4-imidazolecarboxamide <=> Tetrahydrofolate + 1-(5'-Phosphoribosyl)-5-formamido-4-imidazolecarboxamide (R04560, EC 2.1.2.3). Catalysed by phosphoribosylaminoimidazolecarboxamide formyltransferase / IMP cyclohydrolase: purH (PSAL_029000).
11. 1-(5'-Phosphoribosyl)-5-formamido-4-imidazolecarboxamide <=> IMP. IMP + H2O <=> 1-(5'-Phosphoribosyl)-5-formamido-4-imidazolecarboxamide (R01127, EC 3.5.4.10). Catalysed by phosphoribosylaminoimidazolecarboxamide formyltransferase / IMP cyclohydrolase: purH.

## Adenine ribonucleotide degradation, AMP => Urate (module M00958, complete in this genome)
1. AMP => IMP. Reaction R00181. No gene is listed for this step.
2. IMP => Inosine. IMP + H2O <=> Inosine + Orthophosphate (R01126, EC 3.1.3.5). Catalysed by 5'/3'-nucleotidase: surE (PSAL_005200); 5'-nucleotidase / UDP-sugar diphosphatase: yfkN_1 (PSAL_015910).
3. From the substrate of step 1: AMP => Adenosine. AMP + H2O <=> Adenosine + Orthophosphate (R00183, EC 3.1.3.5). Catalysed by 5'/3'-nucleotidase: surE; 5'-nucleotidase / UDP-sugar diphosphatase: yfkN_1.
4. Adenosine => Inosine. Adenosine + H2O <=> Inosine + Ammonia (R01560, EC 3.5.4.4). Catalysed by adenosine deaminase: add (PSAL_016110); purine-nucleoside/S-methyl-5'-thioadenosine phosphorylase / adenosine deaminase: yfiH (PSAL_034060).
5. Inosine <=> Hypoxanthine. Inosine + Orthophosphate <=> Hypoxanthine + alpha-D-Ribose 1-phosphate (R01863, EC 2.4.2.1). Catalysed by purine-nucleoside phosphorylase: deoD (PSAL_018900); purine-nucleoside/S-methyl-5'-thioadenosine phosphorylase / adenosine deaminase: yfiH.
6. Hypoxanthine => Xanthine. Hypoxanthine + NAD+ + H2O <=> Xanthine + NADH + H+ (R01768, EC 1.17.1.4). Catalysed by xanthine dehydrogenase YagR molybdenum-binding subunit: paoC (PSAL_036610); xanthine dehydrogenase YagS FAD-binding subunit: paoB (PSAL_036620); xanthine dehydrogenase small subunit: PSAL_018710; xanthine dehydrogenase large subunit: xdhA (PSAL_018720); xanthine dehydrogenase YagT iron-sulfur-binding subunit: paoA (PSAL_036630).
7. Xanthine => Urate. Xanthine + NAD+ + H2O <=> Urate + NADH + H+ (R02103, EC 1.17.1.4). Catalysed by xanthine dehydrogenase YagR molybdenum-binding subunit: paoC; xanthine dehydrogenase YagS FAD-binding subunit: paoB; xanthine dehydrogenase small subunit: PSAL_018710; xanthine dehydrogenase large subunit: xdhA; xanthine dehydrogenase YagT iron-sulfur-binding subunit: paoA.

## Guanine ribonucleotide biosynthesis, IMP => GDP,GTP (module M00050, complete in this genome)
1. IMP => Xanthosine 5'-phosphate. IMP + NAD+ + H2O <=> Xanthosine 5'-phosphate + NADH + H+ (R01130, EC 1.1.1.205). Catalysed by IMP dehydrogenase: guaB (PSAL_006930).
2. Xanthosine 5'-phosphate => GMP. ATP + Xanthosine 5'-phosphate + Ammonia <=> AMP + Diphosphate + GMP (R01230, EC 6.3.5.2). Catalysed by GMP synthase (glutamine-hydrolysing): guaA (PSAL_010120). Alternatively: ATP + Xanthosine 5'-phosphate + L-Glutamine + H2O <=> AMP + Diphosphate + GMP + L-Glutamate (R01231, EC 6.3.5.2). Catalysed by GMP synthase (glutamine-hydrolysing): guaA.
3. GMP <=> GDP. ATP + GMP <=> ADP + GDP (R00332, EC 2.7.4.8). Catalysed by guanylate kinase: gmk (PSAL_009640).
4. GDP <=> GTP. ATP + GDP <=> ADP + GTP (R00330, EC 2.7.4.6). Catalysed by nucleoside-diphosphate kinase: ndk (PSAL_009890).

## Adenine ribonucleotide biosynthesis, IMP => ADP,ATP (module M00049, complete in this genome)
1. IMP => N6-(1,2-Dicarboxyethyl)-AMP. GTP + IMP + L-Aspartate <=> GDP + Orthophosphate + N6-(1,2-Dicarboxyethyl)-AMP (R01135, EC 6.3.4.4). Catalysed by adenylosuccinate synthase: purA (PSAL_013690).
2. N6-(1,2-Dicarboxyethyl)-AMP => AMP. N6-(1,2-Dicarboxyethyl)-AMP <=> Fumarate + AMP (R01083, EC 4.3.2.2). Catalysed by adenylosuccinate lyase: purB.
3. AMP <=> ADP. ATP + AMP <=> 2 ADP (R00127, EC 2.7.4.3). Catalysed by adenylate kinase: adk (PSAL_020140).
4. ADP <=> ATP. ATP + NDP <=> ADP + Nucleoside triphosphate (R00331, EC 2.7.4.6). Catalysed by nucleoside-diphosphate kinase: ndk.

## Guanine ribonucleotide degradation, GMP => Urate (module M00959, complete in this genome)
1. GMP => Guanosine. GMP + H2O <=> Guanosine + Orthophosphate (R01227, EC 3.1.3.5). Catalysed by 5'/3'-nucleotidase: surE; 5'-nucleotidase / UDP-sugar diphosphatase: yfkN_1.
2. Guanosine <=> Guanine. Guanosine + Orthophosphate <=> Guanine + alpha-D-Ribose 1-phosphate (R02147, EC 2.4.2.1). Catalysed by purine-nucleoside phosphorylase: deoD; purine-nucleoside/S-methyl-5'-thioadenosine phosphorylase / adenosine deaminase: yfiH.
3. Guanine => Xanthine. Guanine + H2O <=> Xanthine + Ammonia (R01676, EC 3.5.4.3). Catalysed by guanine deaminase: guaD (PSAL_022190), tadA_3 (PSAL_025780).
4. Xanthine => Urate. Reaction R02103 (paoC, paoB, PSAL_018710, xdhA, paoA), as in step 7 of module M00958.

## Deoxyribonucleotide biosynthesis, ADP/GDP/CDP/UDP => dATP/dGTP/dCTP/dUTP (module M00053, partly present)
1. ADP => dADP. dADP + Thioredoxin disulfide + H2O <=> Thioredoxin + ADP (R02017, EC 1.17.4.1). Catalysed by ribonucleoside-diphosphate reductase alpha chain: PSAL_010580, PSAL_018610.
2. dADP <=> dATP. ATP + dADP <=> ADP + dATP (R01137, EC 2.7.4.6). Catalysed by nucleoside-diphosphate kinase: ndk.
3. New starting compound: GDP => dGDP. dGDP + Thioredoxin disulfide + H2O <=> GDP + Thioredoxin (R02019, EC 1.17.4.1). Catalysed by ribonucleoside-diphosphate reductase alpha chain: PSAL_010580, PSAL_018610.
4. dGDP <=> dGTP. ATP + dGDP <=> ADP + dGTP (R01857, EC 2.7.4.6). Catalysed by nucleoside-diphosphate kinase: ndk.
5. New starting compound: CDP => dCDP. dCDP + Thioredoxin disulfide + H2O <=> Thioredoxin + CDP (R02024, EC 1.17.4.1). Catalysed by ribonucleoside-diphosphate reductase alpha chain: PSAL_010580, PSAL_018610.
6. dCDP => dCTP. ATP + dCDP <=> ADP + dCTP (R02326, EC 2.7.4.6). Catalysed by nucleoside-diphosphate kinase: ndk.
7. New starting compound: UDP => dUDP. dUDP + Thioredoxin disulfide + H2O <=> Thioredoxin + UDP (R02018, EC 1.17.4.1). Catalysed by ribonucleoside-diphosphate reductase alpha chain: PSAL_010580, PSAL_018610.
8. dUDP => dUTP. ATP + dUDP <=> ADP + dUTP (R02331, EC 2.7.4.6). Catalysed by nucleoside-diphosphate kinase: ndk.

## Further reactions
  5-Hydroxyisourate => 5-Hydroxy-2-oxo-4-ureido-2,5-dihydro-1H-imidazole-5-carboxylate. 5-Hydroxyisourate + H2O <=> 5-Hydroxy-2-oxo-4-ureido-2,5-dihydro-1H-imidazole-5-carboxylate (R06601, EC 3.5.2.17). Catalysed by 5-hydroxyisourate hydrolase: pucM_1 (PSAL_025830), pucM_2 (PSAL_028350).
  5-Hydroxy-2-oxo-4-ureido-2,5-dihydro-1H-imidazole-5-carboxylate => (S)-Allantoin. 5-Hydroxy-2-oxo-4-ureido-2,5-dihydro-1H-imidazole-5-carboxylate <=> (S)-Allantoin + CO2 (R06604, EC 4.1.1.97). Catalysed by 2-oxo-4-hydroxy-4-carboxy-5-ureidoimidazoline decarboxylase: uao (PSAL_015440).
  D-Ribose 5-phosphate => 5-Phospho-alpha-D-ribose 1-diphosphate. ATP + D-Ribose 5-phosphate <=> AMP + 5-Phospho-alpha-D-ribose 1-diphosphate (R01049, EC 2.7.6.1). Catalysed by ribose-phosphate pyrophosphokinase: prs (PSAL_016250).
  1-(5'-Phosphoribosyl)-5-amino-4-imidazolecarboxamide <=> 5-Amino-4-imidazolecarboxyamide. 1-(5'-Phosphoribosyl)-5-amino-4-imidazolecarboxamide + Diphosphate <=> 5-Amino-4-imidazolecarboxyamide + 5-Phospho-alpha-D-ribose 1-diphosphate (R04378, EC 2.4.2.7). Catalysed by adenine phosphoribosyltransferase: apt (PSAL_001670).
  AMP => Adenine. AMP + H2O <=> Adenine + D-Ribose 5-phosphate (R00182, EC 3.2.2.4). Catalysed by AMP nucleosidase: amn (PSAL_026280).
  Adenine => Hypoxanthine. Adenine + H2O <=> Hypoxanthine + Ammonia (R01244, EC 3.5.4.2). Catalysed by adenine deaminase: ade_1 (PSAL_009790), ade_2 (PSAL_029970).
  Hypoxanthine => IMP. IMP + Diphosphate <=> Hypoxanthine + 5-Phospho-alpha-D-ribose 1-diphosphate (R01132, EC 2.4.2.8). Catalysed by hypoxanthine phosphoribosyltransferase: hpt (PSAL_010020).
  Adenine <=> Deoxyadenosine. Deoxyadenosine + Orthophosphate <=> Adenine + 2-Deoxy-D-ribose 1-phosphate (R02557, EC 2.4.2.1). Catalysed by purine-nucleoside phosphorylase: deoD.
  dAMP <=> dADP. ATP + dAMP <=> ADP + dADP (R01547, EC 2.7.4.3). Catalysed by adenylate kinase: adk.
  dAMP <=> Deoxyadenosine. dAMP + H2O <=> Deoxyadenosine + Orthophosphate (R02088, EC 3.1.3.5). Catalysed by 5'/3'-nucleotidase: surE; 5'-nucleotidase / UDP-sugar diphosphatase: yfkN_1.
  Deoxyadenosine => Deoxyinosine. Deoxyadenosine + H2O <=> Deoxyinosine + Ammonia (R02556, EC 3.5.4.4). Catalysed by adenosine deaminase: add.
  Deoxyinosine <=> Hypoxanthine. Deoxyinosine + Orthophosphate <=> Hypoxanthine + 2-Deoxy-D-ribose 1-phosphate (R02748, EC 2.4.2.1). Catalysed by purine-nucleoside phosphorylase: deoD.
  AMP <=> Adenine. AMP + Diphosphate <=> Adenine + 5-Phospho-alpha-D-ribose 1-diphosphate (R00190, EC 2.4.2.7). Catalysed by adenine phosphoribosyltransferase: apt.
  Adenosine <=> Adenine. Adenosine + Orthophosphate <=> Adenine + alpha-D-Ribose 1-phosphate (R01561, EC 2.4.2.1). Catalysed by purine-nucleoside phosphorylase: deoD; purine-nucleoside/S-methyl-5'-thioadenosine phosphorylase / adenosine deaminase: yfiH.
  Xanthine => Xanthosine 5'-phosphate. Xanthosine 5'-phosphate + Diphosphate <=> Xanthine + 5-Phospho-alpha-D-ribose 1-diphosphate (R02142, EC 2.4.2.22, 2.4.2.8). Catalysed by hypoxanthine phosphoribosyltransferase: hpt; xanthine phosphoribosyltransferase: gpt (PSAL_010660).
  Xanthosine 5'-phosphate => Xanthosine. Xanthosine 5'-phosphate + H2O <=> Xanthosine + Orthophosphate (R02719, EC 3.1.3.5). Catalysed by 5'/3'-nucleotidase: surE; 5'-nucleotidase / UDP-sugar diphosphatase: yfkN_1.
  Xanthosine <=> Xanthine. Xanthosine + Orthophosphate <=> Xanthine + alpha-D-Ribose 1-phosphate (R02297, EC 2.4.2.1). Catalysed by purine-nucleoside phosphorylase: deoD.
  (S)-Allantoin <=> (R)(-)-Allantoin (R03925, EC 5.1.99.3). Catalysed by allantoin racemase: hyuA (PSAL_021060).
  (S)-Ureidoglycine => (S)-Ureidoglycolate. (S)-Ureidoglycine + H2O <=> (S)-Ureidoglycolate + Ammonia (R05554, EC 3.5.3.26). Catalysed by (S)-ureidoglycine aminohydrolase: allE (PSAL_028330).
  (S)-Ureidoglycolate <=> Urea + Glyoxylate. (S)-Ureidoglycolate <=> Glyoxylate + Urea (R00776, EC 4.3.2.3). Catalysed by ureidoglycolate lyase: allA_1 (PSAL_028320), allA_2 (PSAL_037150).
  Urea => HCO3- + Ammonia. Urea + 2 H2O <=> HCO3- + 2 Ammonia (R13420, EC 3.5.1.5). Catalysed by urease subunit alpha: ureC1 (PSAL_002560); urease subunit beta: ureB1 (PSAL_002550); urease subunit gamma: ureA (PSAL_002530).
  ATP => AMP. ATP + H2O <=> AMP + Diphosphate (R00087, EC 3.6.1.9). Catalysed by nucleoside triphosphate diphosphatase: mazG (PSAL_007610).
  3',5'-Cyclic AMP => AMP. 3',5'-Cyclic AMP + H2O <=> AMP (R00191, EC 3.1.4.53). Catalysed by 3',5'-cyclic-AMP phosphodiesterase: cpdA_2 (PSAL_018390).
  Guanine => GMP. GMP + Diphosphate <=> Guanine + 5-Phospho-alpha-D-ribose 1-diphosphate (R01229, EC 2.4.2.22, 2.4.2.8). Catalysed by hypoxanthine phosphoribosyltransferase: hpt; xanthine phosphoribosyltransferase: gpt.
  dGMP <=> Deoxyguanosine. dGMP + H2O <=> Deoxyguanosine + Orthophosphate (R01968, EC 3.1.3.5). Catalysed by 5'/3'-nucleotidase: surE; 5'-nucleotidase / UDP-sugar diphosphatase: yfkN_1.
  dGMP <=> dGDP. ATP + dGMP <=> ADP + dGDP (R02090, EC 2.7.4.8). Catalysed by guanylate kinase: gmk.
  N6-Succino-2-amino-2'-deoxyadenylate => dZMP. N6-Succino-2-amino-2'-deoxyadenylate <=> dZMP + Fumarate (R12851, EC 4.3.2.2). Catalysed by adenylosuccinate lyase: purB.
  dZMP => dZDP. dZMP + ATP <=> dZDP + ADP (R12852, EC 2.7.4.8). Catalysed by guanylate kinase: gmk.
  dZDP => dZTP. dZDP + ATP <=> dZTP + ADP (R12853, EC 2.7.4.6). Catalysed by nucleoside-diphosphate kinase: ndk.
  Deoxyguanosine <=> Guanine. Deoxyguanosine + Orthophosphate <=> Guanine + 2-Deoxy-D-ribose 1-phosphate (R01969, EC 2.4.2.1). Catalysed by purine-nucleoside phosphorylase: deoD.
  dGTP => Deoxyguanosine. dGTP + H2O <=> Deoxyguanosine + Triphosphate (R01856, EC 3.1.5.1). Catalysed by dGTPase: PSAL_006710.
  GTP => GMP. GTP + H2O <=> GMP + Diphosphate (R00426, EC 3.6.1.9). Catalysed by nucleoside triphosphate diphosphatase: mazG.
  GTP => Guanosine 3'-diphosphate 5'-triphosphate. ATP + GTP <=> AMP + Guanosine 3'-diphosphate 5'-triphosphate (R00429, EC 2.7.6.5). Catalysed by GTP diphosphokinase / guanosine-3',5'-bis(diphosphate) 3'-diphosphatase: rsh (PSAL_029810).
  Guanosine 3'-diphosphate 5'-triphosphate <=> Guanosine 3',5'-bis(diphosphate). Guanosine 3'-diphosphate 5'-triphosphate + H2O <=> Guanosine 3',5'-bis(diphosphate) + Orthophosphate (R03409, EC 3.6.1.11, 3.6.1.40). Catalysed by exopolyphosphatase / guanosine-5'-triphosphate,3'-diphosphate pyrophosphatase: gppA_1 (PSAL_008130), gppA_2 (PSAL_031750).
  Guanosine 3',5'-bis(diphosphate) <=> GDP. Guanosine 3',5'-bis(diphosphate) + H2O <=> GDP + Diphosphate (R00336, EC 3.1.7.2). Catalysed by GTP diphosphokinase / guanosine-3',5'-bis(diphosphate) 3'-diphosphatase: rsh.
  IDP <=> ITP. ATP + IDP <=> ADP + ITP (R00722, EC 2.7.4.6). Catalysed by nucleoside-diphosphate kinase: ndk.
  ITP => IMP. ITP + H2O <=> IMP + Diphosphate (R00720, EC 3.6.1.66, 3.6.1.8). Catalysed by nucleoside triphosphate diphosphatase: mazG.
  alpha-D-Ribose 1-phosphate <=> D-Ribose 5-phosphate (R01057, EC 5.4.2.2, 5.4.2.7). Catalysed by phosphoglucomutase: pgm (PSAL_008800); phosphopentomutase: deoB (PSAL_016120); phosphomannomutase / phosphoglucomutase: algC (PSAL_025990).
  dIDP <=> dITP. ATP + dIDP <=> ADP + dITP (R03530, EC 2.7.4.6). Catalysed by nucleoside-diphosphate kinase: ndk.
  2',3'-Cyclic AMP => 3'-AMP. 2',3'-Cyclic AMP + H2O <=> 3'-AMP (R03537, EC 3.1.4.16). Catalysed by 2',3'-cyclic-nucleotide 2'-phosphodiesterase / 3'-nucleotidase: yfkN_2 (PSAL_023770); 2',3'-cyclic-nucleotide 2'-phosphodiesterase: ymdB (PSAL_033490).
  3'-AMP => Adenosine. 3'-AMP + H2O <=> Adenosine + Orthophosphate (R01562, EC 3.1.3.6). Catalysed by 2',3'-cyclic-nucleotide 2'-phosphodiesterase / 3'-nucleotidase: yfkN_2; 5'/3'-nucleotidase: surE.
  2',3'-Cyclic GMP => Guanosine 3'-phosphate. 2',3'-Cyclic GMP + H2O <=> Guanosine 3'-phosphate (R05135, EC 3.1.4.16). Catalysed by 2',3'-cyclic-nucleotide 2'-phosphodiesterase / 3'-nucleotidase: yfkN_2; 2',3'-cyclic-nucleotide 2'-phosphodiesterase: ymdB.
  Guanosine 3'-phosphate => Guanosine. Guanosine 3'-phosphate + H2O <=> Guanosine + Orthophosphate (R02148, EC 3.1.3.6). Catalysed by 2',3'-cyclic-nucleotide 2'-phosphodiesterase / 3'-nucleotidase: yfkN_2; 5'/3'-nucleotidase: surE.
  Sulfate => Adenylyl sulfate. ATP + Sulfate <=> Diphosphate + Adenylyl sulfate (R00529, EC 2.7.7.4). Catalysed by sulfate adenylyltransferase: sat (PSAL_034030).

## Modules complete in this genome
  De novo purine biosynthesis, PRPP + glutamine => IMP (M00048)
  Adenine ribonucleotide biosynthesis, IMP => ADP,ATP (M00049)
  Guanine ribonucleotide biosynthesis, IMP => GDP,GTP (M00050)
  PRPP biosynthesis, ribose-5P => PRPP (M00005)
  Guanine ribonucleotide degradation, GMP => Urate (M00959)
  Adenine ribonucleotide degradation, AMP => Urate (M00958)
